OR2G2
Organism: Homo sapiens
Evidence: text mining, prediction, high-throughput screens or automatic expansion of pathway diagrams; not curated as such by hand
Identifier: Q8NGZ5
Protein name: Olfactory receptor 2G2

Text-mined or predicted regulation:
Transcription factors without a cited paper, each regulates transcription of OR2G2: TP53 [PAZAR, DoRothEA confidence D]

Intercellular roles and location: cell surface, plasma membrane, receptor, transmembrane